Polypeptide chain elongation in Nocardioides marinus

Class: Protein biosynthesis. Proteins placed by automatic annotation (unreviewed entries).

Other members. Genes: efp (BKA05_001545, A0A7Z0C1S2)
